Phenylalanine, tyrosine and tryptophan biosynthesis - Desulfoscipio sp. L
KEGG pathway desl00400
Organism: Desulfoscipio sp. L (Prokaryotes > Bacteria > Clostridia > Desulfoscipio)
Derived from the reference map by orthology, which does not show that the pathway is active here.
Only part of this genome's gene assignments is listed here.
Class: Metabolism > Amino acid metabolism

Reactions
- 2-Dehydro-3-deoxy-D-arabino-heptonate 7-phosphate => 3-Dehydroquinate. 2-Dehydro-3-deoxy-D-arabino-heptonate 7-phosphate <=> 3-Dehydroquinate + Orthophosphate (R03083, EC 4.2.3.4). Catalysed by 3-dehydroquinate synthase: aroB (ABDB91_10665).
- Phenylpyruvate <=> L-Phenylalanine. L-Phenylalanine + 2-Oxoglutarate <=> Phenylpyruvate + L-Glutamate (R00694, EC 2.6.1.9). Catalysed by histidinol-phosphate aminotransferase: hisC (ABDB91_09450).
- 3-(4-Hydroxyphenyl)pyruvate <=> L-Tyrosine. L-Tyrosine + 2-Oxoglutarate <=> 3-(4-Hydroxyphenyl)pyruvate + L-Glutamate (R00734, EC 2.6.1.9). Catalysed by histidinol-phosphate aminotransferase: hisC.
